Chorismate biosynthesis in Pseudoxanthobacter soli DSM 19599

Class: Metabolic intermediate biosynthesis. Proteins placed by automatic annotation (unreviewed entries).

Sub-pathway: chorismate from D-erythrose 4-phosphate and phosphoenolpyruvate
Step 2 of 7: 3-dehydroquinate synthase (EC 4.2.3.4). Genes: aroB (SAMN02745172_01548, A0A1M7ZGY9)
  7-phospho-2-dehydro-3-deoxy-D-arabino-heptonate = 3-dehydroquinate + phosphate [RHEA:21968]
Step 3 of 7: 3-dehydroquinate dehydratase (EC 4.2.1.10). Genes: aroQ (SAMN02745172_00749, A0A1M7Z937)
  3-dehydroquinate = 3-dehydroshikimate + H2O [RHEA:21096]
Step 4 of 7: shikimate dehydrogenase (NADP(+)) (EC 1.1.1.25). Genes: aroE (SAMN02745172_01934, A0A1M7ZJC3)
  shikimate + NADP(+) = 3-dehydroshikimate + NADPH + H(+) [RHEA:17737]
Step 5 of 7: shikimate kinase (EC 2.7.1.71). Genes: aroK (SAMN02745172_01547, A0A1M7ZGS0)
  shikimate + ATP = 3-phosphoshikimate + ADP + H(+) [RHEA:13121]
Step 6 of 7: 3-phosphoshikimate 1-carboxyvinyltransferase (EC 2.5.1.19). Genes: aroA (SAMN02745172_02730, A0A1M7ZME3)
  3-phosphoshikimate + phosphoenolpyruvate = 5-O-(1-carboxyvinyl)-3-phosphoshikimate + phosphate [RHEA:21256]
Step 7 of 7: chorismate synthase (EC 4.2.3.5). Genes: aroC (SAMN02745172_00270, A0A1M7Z649)
  5-O-(1-carboxyvinyl)-3-phosphoshikimate = chorismate + phosphate [RHEA:21020]
